Pentose phosphate pathway in Nitrosococcus oceani ATCC 19707

Class: Carbohydrate degradation. Proteins placed by automatic annotation (unreviewed entries).

Sub-pathway: D-glyceraldehyde 3-phosphate and beta-D-fructose 6-phosphate from D-ribose 5-phosphate and D-xylulose 5-phosphate (non-oxidative stage)
Step 2 of 3: transaldolase (EC 2.2.1.2). Genes: tal (Noc_2057, Q3J9H9), tal (Noc_0269, Q3JEE7)
  D-sedoheptulose 7-phosphate + D-glyceraldehyde 3-phosphate = D-erythrose 4-phosphate + beta-D-fructose 6-phosphate [RHEA:17053]

Sub-pathway: D-ribulose 5-phosphate from D-glucose 6-phosphate (oxidative stage)
Step 1 of 3: glucose-6-phosphate dehydrogenase (NADP(+)) (EC 1.1.1.49); glucose-6-phosphate dehydrogenase [NAD(P)(+)] (EC 1.1.1.363). Genes: zwf (Noc_2062, Q3J9H4), zwf (Noc_0772, Q3JD11)
  D-glucose 6-phosphate + NADP(+) = 6-phospho-D-glucono-1,5-lactone + NADPH + H(+) [RHEA:15841]
Step 2 of 3: 6-phosphogluconolactonase (EC 3.1.1.31). Genes: pgl (Noc_1348, Q3JBF3)
  6-phospho-D-glucono-1,5-lactone + H2O = 6-phospho-D-gluconate + H(+) [RHEA:12556]
Step 3 of 3: phosphogluconate dehydrogenase (NADP(+)-dependent, decarboxylating) (EC 1.1.1.44). Genes: Noc_2061 (Q3J9H5)
  6-phospho-D-gluconate + NADP(+) = D-ribulose 5-phosphate + CO2 + NADPH [RHEA:10116]
